Phosphatidylethanolamine biosynthesis in Mycolicibacterium celeriflavum

Class: Phospholipid metabolism. Proteins placed by automatic annotation (unreviewed entries).

Sub-pathway: phosphatidylethanolamine from CDP-diacylglycerol
Step 2 of 2: phosphatidylserine decarboxylase (EC 4.1.1.65). Genes: psd (MCEL_27840, A0A1X0BTA1)
  a 1,2-diacyl-sn-glycero-3-phospho-L-serine + H(+) = a 1,2-diacyl-sn-glycero-3-phosphoethanolamine + CO2 [RHEA:20828]
